Fatty acids biosynthesis in Calditerrivibrio nitroreducens DSM 19672

Genome GCF_000183405.1 (Deferribacterota); 14 of 15 orthologous groups present.

- AccA, Acetyl-CoA carboxylase alpha subunit (COG0825; EC 6.4.1.2): CALNI_RS05350 (WP_013451191.1, 318 aa)
- AccB, Biotin carboxyl carrier protein (COG0511): CALNI_RS01150 (WP_013450364.1, 158 aa)
- AccD, Acetyl-CoA carboxylase beta subunit (COG0777; EC 6.4.1.2): CALNI_RS00245 (WP_013450183.1, 281 aa)
- FabD, Malonyl CoA-acyl carrier protein transacylase (COG0331; EC 2.3.1.39): CALNI_RS06135 (WP_013451344.1, 310 aa)
- FabH, 3-oxoacyl-[acyl-carrier-protein] synthase III (COG0332; EC 2.3.1.41;EC 2.3.1.180): CALNI_RS06130 (WP_013451343.1, 325 aa)
- FabG, 3-oxoacyl-[acyl-carrier-protein] reductase (COG1028; EC 1.1.1.100): CALNI_RS00980 (WP_013450330.1, 260 aa), CALNI_RS06140 (WP_013451345.1, 247 aa), CALNI_RS06835 (WP_013451476.1, 252 aa)
- FabA, 3-hydroxymyristoyl/3-hydroxydecanoyl-[acyl carrier protein] dehydratase (COG0764; EC 4.2.1.59): CALNI_RS01500 (WP_013450432.1, 146 aa)
- FabI, Enoyl-[acyl-carrier-protein] reductase (COG0623; EC 1.3.1.9): CALNI_RS04985 (WP_013451121.1, 255 aa)
- FabB, 3-oxoacyl-[acyl-carrier-protein] synthase (COG0304; EC 2.3.1.41): CALNI_RS06150 (WP_013451347.1, 413 aa)
- PaaJ, Acetyl-CoA acetyltransferase (COG0183; EC 2.3.1.9): CALNI_RS01735 (WP_013450480.1, 392 aa), CALNI_RS06825 (WP_013451474.1, 392 aa)
- FadB, 3-hydroxyacyl-CoA dehydrogenase (COG1250; EC 1.1.1.35): CALNI_RS01730 (WP_013450479.1, 790 aa)
- CaiD, Enoyl-CoA hydratase/carnithine racemase (COG1024; EC 4.2.1.17;EC 4.2.1.149): CALNI_RS01690 (WP_013450471.1, 263 aa), CALNI_RS01730 (WP_013450479.1, 790 aa), CALNI_RS06385 (WP_148223184.1, 213 aa), CALNI_RS06640 (WP_013451445.1, 263 aa)
- CaiA, Acyl-CoA dehydrogenase (COG1960; EC 1.3.99.-): CALNI_RS01695 (WP_013450472.1, 379 aa), CALNI_RS01740 (WP_013450481.1, 588 aa)
- AcpP, Acyl carrier protein (COG0236): CALNI_RS06145 (WP_013451346.1, 78 aa)
Not found in this genome: AccC (COG0439)
